Organism: Simonsiella muelleri ATCC 29453. Proteins placed by automatic annotation (unreviewed entries).

Sub-pathway: AMP from IMP
Step 1 of 2: adenylosuccinate synthase (EC 6.3.4.4). Genes: purA (HMPREF9021_00300, V9HMX2)
  IMP + L-aspartate + GTP = N(6)-(1,2-dicarboxyethyl)-AMP + GDP + phosphate + 2 H(+) [RHEA:15753]
Step 2 of 2: adenylosuccinate lyase (EC 4.3.2.2). Genes: HMPREF9021_01688 (V9HKE8)
  (2S)-2-[5-amino-1-(5-phospho-beta-D-ribosyl)imidazole-4-carboxamido]succinate = 5-amino-1-(5-phospho-beta-D-ribosyl)imidazole-4-carboxamide + fumarate [RHEA:23920]
  N(6)-(1,2-dicarboxyethyl)-AMP = fumarate + AMP [RHEA:16853]

Pathway: AMP biosynthesis via de novo pathway (purine metabolism) in Simonsiella muelleri ATCC 29453.
